A KEGG organism pathway
Organism: Rhizobium lentis (Prokaryotes > Bacteria > Alphaproteobacteria > Rhizobium)
Derived from the reference map by orthology, which does not show that the pathway is active here.

Reaction sequence 1
1. Pantothenate => D-4'-Phosphopantothenate. ATP + Pantothenate <=> ADP + D-4'-Phosphopantothenate (R03018, EC 2.7.1.33). Catalysed by type I pantothenate kinase: J0663_08860.
2. D-4'-Phosphopantothenate => (R)-4'-Phosphopantothenoyl-L-cysteine. CTP + D-4'-Phosphopantothenate + L-Cysteine <=> CMP + Diphosphate + (R)-4'-Phosphopantothenoyl-L-cysteine (R04231, EC 6.3.2.5). Catalysed by phosphopantothenoylcysteine decarboxylase / phosphopantothenate---cysteine ligase: coaBC (J0663_10475).
3. (R)-4'-Phosphopantothenoyl-L-cysteine => Pantetheine 4'-phosphate. (R)-4'-Phosphopantothenoyl-L-cysteine <=> Pantetheine 4'-phosphate + CO2 (R03269, EC 4.1.1.36). Catalysed by phosphopantothenoylcysteine decarboxylase / phosphopantothenate---cysteine ligase: coaBC.
4. Pantetheine 4'-phosphate <=> Dephospho-CoA. ATP + Pantetheine 4'-phosphate <=> Diphosphate + Dephospho-CoA (R03035, EC 2.7.7.3). Catalysed by pantetheine-phosphate adenylyltransferase: coaD (J0663_19975).
5. Dephospho-CoA => CoA. ATP + Dephospho-CoA <=> ADP + CoA (R00130, EC 2.7.1.24). Catalysed by dephospho-CoA kinase: J0663_08680.

Reaction sequence 2
1. Uracil <=> 5,6-Dihydrouracil. 5,6-Dihydrouracil + NAD+ <=> Uracil + NADH + H+ (R00977, EC 1.3.1.1). Catalysed by dihydropyrimidine dehydrogenase (NAD+) subunit PreT: J0663_04105; dihydropyrimidine dehydrogenase (NAD+) subunit PreA: preA (J0663_04110).
2. 5,6-Dihydrouracil => 3-Ureidopropionate. 5,6-Dihydrouracil + H2O <=> 3-Ureidopropionate (R02269, EC 3.5.2.2). Catalysed by dihydropyrimidinase: hydA (J0663_04190).
3. 3-Ureidopropionate => beta-Alanine. 3-Ureidopropionate + H2O <=> beta-Alanine + CO2 + Ammonia (R00905, EC 3.5.1.6). Catalysed by beta-ureidopropionase / N-carbamoyl-L-amino-acid hydrolase: J0663_04180, J0663_10525.
4. New starting compound: Thymine => (R)-5,6-Dihydrothymine. (R)-5,6-Dihydrothymine + NAD+ <=> Thymine + NADH + H+ (R11026, EC 1.3.1.1). Catalysed by dihydropyrimidine dehydrogenase (NAD+) subunit PreT: J0663_04105; dihydropyrimidine dehydrogenase (NAD+) subunit PreA: preA.
5. (R)-5,6-Dihydrothymine => (R)-3-Ureidoisobutyrate. (R)-5,6-Dihydrothymine + H2O <=> (R)-3-Ureidoisobutyrate (R03055, EC 3.5.2.2). Catalysed by dihydropyrimidinase: hydA.
6. (R)-3-Ureidoisobutyrate => (R)-3-Amino-2-methylpropanoate. (R)-3-Ureidoisobutyrate + H2O <=> (R)-3-Amino-2-methylpropanoate + CO2 + Ammonia (R04666, EC 3.5.1.6). Catalysed by beta-ureidopropionase / N-carbamoyl-L-amino-acid hydrolase: J0663_04180, J0663_10525.

Reaction sequence 3 (genes listed for only part of it)
1. L-Valine <=> 3-Methyl-2-oxobutanoic acid. L-Valine + 2-Oxoglutarate <=> 3-Methyl-2-oxobutanoic acid + L-Glutamate (R01214, EC 2.6.1.42). Catalysed by branched-chain amino acid aminotransferase: J0663_01195, J0663_14790.
2. 3-Methyl-2-oxobutanoic acid => 2-Dehydropantoate. 5,10-Methylenetetrahydrofolate + 3-Methyl-2-oxobutanoic acid + H2O <=> Tetrahydrofolate + 2-Dehydropantoate (R01226, EC 2.1.2.11). Catalysed by 3-methyl-2-oxobutanoate hydroxymethyltransferase: panB (J0663_24955), J0663_25890, J0663_26745, J0663_30990.
3. 2-Dehydropantoate <=> (R)-Pantoate. Reaction R02472. No gene is listed for this step.
4. New starting compound: L-Aspartate => beta-Alanine. Reaction R00489. No gene is listed for this step.
5. (R)-Pantoate + beta-Alanine => Pantothenate. ATP + (R)-Pantoate + beta-Alanine <=> AMP + Diphosphate + Pantothenate (R02473, EC 6.3.2.1). Catalysed by pantoate--beta-alanine ligase: J0663_24950.

Further reactions
* 3-Aminopropanal => beta-Alanine. 3-Aminopropanal + NAD+ + H2O <=> beta-Alanine + NADH + H+ (R00904, EC 1.2.1.3). Catalysed by aldehyde dehydrogenase (NAD+): J0663_23550.
* Pantetheine 4'-phosphate <=> Dephospho-CoA. Dephospho-CoA + H2O <=> Pantetheine 4'-phosphate + AMP (R03036, EC 3.6.1.9). Catalysed by nucleoside triphosphate diphosphatase: mazG (J0663_19180).
* CoA + Apo-[acyl-carrier protein] => Acyl-carrier protein + Adenosine 3',5'-bisphosphate. CoA + Apo-[acyl-carrier protein] <=> Adenosine 3',5'-bisphosphate + Acyl-carrier protein (R01625, EC 2.7.8.7, 2.7.8.-). Catalysed by holo-[acyl-carrier protein] synthase: J0663_15855; 4'-phosphopantetheinyl transferase: J0663_24070.
* Pyruvate => (S)-2-Acetolactate. (S)-2-Acetolactate + CO2 <=> 2 Pyruvate (R00226, EC 2.2.1.6). Catalysed by acetolactate synthase I/II/III large subunit: J0663_01430, J0663_01910, J0663_23310; acetolactate synthase I/III small subunit: ilvN (J0663_01425).
* (S)-2-Acetolactate => (R)-2,3-Dihydroxy-3-methylbutanoate. (R)-2,3-Dihydroxy-3-methylbutanoate + NADP+ <=> (S)-2-Acetolactate + NADPH + H+ (R04439, EC 1.1.1.86). Catalysed by ketol-acid reductoisomerase: ilvC (J0663_01215).
* (R)-2,3-Dihydroxy-3-methylbutanoate => 3-Methyl-2-oxobutanoic acid. (R)-2,3-Dihydroxy-3-methylbutanoate <=> 3-Methyl-2-oxobutanoic acid + H2O (R04441, EC 4.2.1.9). Catalysed by dihydroxy-acid dehydratase: ilvD (J0663_17455).
* Pantetheine => Pantetheine 4'-phosphate. ATP + Pantetheine <=> ADP + Pantetheine 4'-phosphate (R02971, EC 2.7.1.33). Catalysed by type I pantothenate kinase: J0663_08860.
* N-((R)-Pantothenoyl)-L-cysteine => (R)-4'-Phosphopantothenoyl-L-cysteine. ATP + N-((R)-Pantothenoyl)-L-cysteine <=> ADP + (R)-4'-Phosphopantothenoyl-L-cysteine (R04391, EC 2.7.1.33). Catalysed by type I pantothenate kinase: J0663_08860.

The pathway described above: Pantothenate and CoA biosynthesis - Rhizobium lentis
KEGG pathway rln00770
Class: Metabolism > Metabolism of cofactors and vitamins

Modules complete in this genome
* Valine/isoleucine biosynthesis, pyruvate => valine / 2-oxobutanoate => isoleucine (M00019)
* Pyrimidine degradation, uracil => beta-alanine, thymine => 3-aminoisobutanoate (M00046)
* Coenzyme A biosynthesis, pantothenate => CoA (M00120)
